# Cytokine-cytokine receptor interaction - Amphiprion ocellaris (clown anemonefish)
KEGG pathway aoce04060
Organism: Amphiprion ocellaris (clown anemonefish) (Eukaryotes > Animals > Fishes > other Teleostei)
Derived from the reference map by orthology, which does not show that the pathway is active here.
Class: Environmental Information Processing > Signaling molecules and interaction

Cytokines are soluble extracellular proteins or glycoproteins that are crucial intercellular regulators and mobilizers of cells engaged in innate as well as adaptive inflammatory host defenses, cell growth, differentiation, cell death, angiogenesis, and development and repair processes aimed at the restoration of homeostasis. Cytokines are released by various cells in the body, usually in response to an activating stimulus, and they induce responses through binding to specific receptors on the cell surface of target cells. Cytokines can be grouped by structure into different families and their receptors can likewise be grouped.

## Interactions and regulation (reference wiring, genes placed by orthology)
  Key: -> activation, -| inhibition, => induced expression, =| repressed expression, --- binding, -+- dissociation, ..> indirect effect, -/- lost interaction, ... state change.
  111573783 [IL6] -> the complex of il6st/111573454 [IL6ST]/111587984 [IL6ST] + il6r
  111570784 [IFNA]/111570786 [IFNA] -> 111588622 [IFNAR2]/111588460 [IFNAR2]
  tnfb/tnfa -> tnfrsf1a; tnfrsf1b
  ccl25b/ccl25a -> ccr9a/111563837 [CCR9]; ackr4a/ackr4b
  111565603 [CCL19]/111565606 [CCL19] -> ackr4a/ackr4b; ccr10/ccr7
  111562942 [CCL4] -> 111573428 [CCR5]
  111567845 [IL8] group (111567845 [IL8], 111567847 [IL8], 111580213 [IL8], 111587724 [IL8]) -> cxcr2/111580286 [CXCR2]/111578399 [CXCR2]
  il11a -> the complex of il11ra + il6st/111573454 [IL6ST]/111587984 [IL6ST]
  zmp:0000001127 group (zmp:0000001127, il12bb, il12ba, il12b2) -> the complex of il23r/il12rb2/111564681 [IL12RB2] + il12rb1
  111566734 [IFNE] -> 111588622 [IFNAR2]/111588460 [IFNAR2]
  111569930 [TNFSF14] -> 111586784 [TNFRSF3]; 111586298 [TNFRSF14]/111565161 [TNFRSF14]; 111571914 [TNFRSF6B]/111578979 [TNFRSF6B]
  tnfsf14a/cd40lg/faslg -> 111571914 [TNFRSF6B]/111578979 [TNFRSF6B]; fas
  tgfb1a is linked to the complex of tgfbr1b + tgfbr2b group (tgfbr2b, tgfbr2l, 111569697 [TGFBR2], 111564865 [TGFBR2]) (relation type not given)
  tgfb2/tgfb5 is linked to the complex of tgfbr1b + tgfbr2b group (relation type not given)
  tgfb3/111568923 [TGFB3] is linked to the complex of tgfbr1b + tgfbr2b group and the complex of acvrl1 + tgfbr2b group (relation type not given)
  gdf15 is linked to tgfbr2b group (relation type not given)
  bmp16 group (bmp16, bmp2b, admp, 111572058 [BMP2]) -> the complex of bmpr1a + acvr2aa/111563996 [ACVR2A]; the complex of bmpr1a + acvr2ba/111576974 [ACVR2B]; the complex of bmpr1a + bmpr2/111567532 [BMPR2]; the complex of acvr2aa/111563996 [ACVR2A] + bmpr1ba/bmpr1bb; the complex of bmpr1ba/bmpr1bb + acvr2ba/111576974 [ACVR2B]; the complex of bmpr2/111567532 [BMPR2] + bmpr1ba/bmpr1bb
  bmp4 -> the complex of bmpr1a + acvr2aa/111563996 [ACVR2A]; the complex of bmpr1a + acvr2ba/111576974 [ACVR2B]; the complex of bmpr1a + bmpr2/111567532 [BMPR2]; the complex of acvr2aa/111563996 [ACVR2A] + bmpr1ba/bmpr1bb; the complex of bmpr1ba/bmpr1bb + acvr2ba/111576974 [ACVR2B]; the complex of bmpr2/111567532 [BMPR2] + bmpr1ba/bmpr1bb
  gdf5 -> the complex of bmpr1a + acvr2aa/111563996 [ACVR2A]; the complex of bmpr1a + acvr2ba/111576974 [ACVR2B]; the complex of bmpr1a + bmpr2/111567532 [BMPR2]; the complex of acvr2aa/111563996 [ACVR2A] + bmpr1ba/bmpr1bb; the complex of bmpr1ba/bmpr1bb + acvr2ba/111576974 [ACVR2B]; the complex of bmpr2/111567532 [BMPR2] + bmpr1ba/bmpr1bb
  gdf6a/gdf6b -> the complex of bmpr1a + acvr2aa/111563996 [ACVR2A]; the complex of bmpr1a + acvr2ba/111576974 [ACVR2B]; the complex of bmpr1a + bmpr2/111567532 [BMPR2]; the complex of acvr2aa/111563996 [ACVR2A] + bmpr1ba/bmpr1bb; the complex of bmpr1ba/bmpr1bb + acvr2ba/111576974 [ACVR2B]; the complex of bmpr2/111567532 [BMPR2] + bmpr1ba/bmpr1bb
  111577429 [CXCL9] -> cxcr3.1 group (cxcr3.1, cxcr3.2, 111562957 [CXCR3], 111585550 [CXCR3], 111585551 [CXCR3])
  111568839 [IL15] -> the complex of il15ra + 111573091 [IL2RG] + csf2rb/il2rb
  ebi3/111579852 [IL27] -> il6st/111573454 [IL6ST]/111587984 [IL6ST]
  111583887 [IL1B]/111580399 [IL1B] -> the complex of 111586849 [IL1RAP] + 111563964 [IL1R1]; 111564373 [IL1R2]/111566421 [IL1R2]
  tnfsf10/111563445 [TNFSF10] -> tnfrsfa/hdr
  gdf2 is linked to the complex of acvrl1 + acvr2aa/111563996 [ACVR2A] and the complex of acvrl1 + bmpr2/111567532 [BMPR2] (relation type not given)
  bmp10/111567979 [BMP10] is linked to the complex of acvrl1 + acvr2aa/111563996 [ACVR2A] and the complex of acvrl1 + bmpr2/111567532 [BMPR2] (relation type not given)
  inha is linked to acvr2aa/111563996 [ACVR2A] and acvr2ba/111576974 [ACVR2B] (relation type not given)
  bmp3 is linked to acvr2ba/111576974 [ACVR2B] (relation type not given)
  bmp15 -> the complex of bmpr2/111567532 [BMPR2] + bmpr1ba/bmpr1bb
  111563068 [CXCL13]/111563069 [CXCL13] -> cxcr3.1 group; cxcr5
  cxcl12b/cxcl12a -> cxcr4b/111571313 [CXCR4]; ackr3a
  eda -> edar
  ngfa/ngfb -> ngfra/ngfrb/nradd
  ifngr1l/gdf10a is linked to the complex of acvr1ba/111566612 [ACVR1B] + acvr2aa/111563996 [ACVR2A] (relation type not given)
  gdf11 is linked to the complex of tgfbr1b + acvr2aa/111563996 [ACVR2A], the complex of tgfbr1b + acvr2ba/111576974 [ACVR2B], the complex of acvr1ba/111566612 [ACVR1B] + acvr2aa/111563996 [ACVR2A] and the complex of acvr1ba/111566612 [ACVR1B] + acvr2ba/111576974 [ACVR2B] (relation type not given)
  inhbab/inhbaa is linked to the complex of acvr1ba/111566612 [ACVR1B] + acvr2aa/111563996 [ACVR2A] and the complex of acvr1ba/111566612 [ACVR1B] + acvr2ba/111576974 [ACVR2B] (relation type not given)
  inhbb/111579121 [INHBB] is linked to the complex of acvr1ba/111566612 [ACVR1B] + acvr2aa/111563996 [ACVR2A], the complex of acvr1ba/111566612 [ACVR1B] + acvr2ba/111576974 [ACVR2B], the complex of acvr1c + acvr2aa/111563996 [ACVR2A] and the complex of acvr1c + acvr2ba/111576974 [ACVR2B] (relation type not given)
  gdf3 is linked to the complex of acvr1ba/111566612 [ACVR1B] + acvr2aa/111563996 [ACVR2A], the complex of acvr1ba/111566612 [ACVR1B] + acvr2ba/111576974 [ACVR2B], the complex of acvr1c + acvr2aa/111563996 [ACVR2A] and the complex of acvr1c + acvr2ba/111576974 [ACVR2B] (relation type not given)
  spaw/ndr2/111565733 [NODAL] is linked to the complex of acvr1ba/111566612 [ACVR1B] + acvr2aa/111563996 [ACVR2A], the complex of acvr1ba/111566612 [ACVR1B] + acvr2ba/111576974 [ACVR2B], the complex of acvr1c + acvr2aa/111563996 [ACVR2A] and the complex of acvr1c + acvr2ba/111576974 [ACVR2B] (relation type not given)
  mstnb/111574834 [MSTN] -> the complex of tgfbr1b + acvr2ba/111576974 [ACVR2B]; the complex of acvr1ba/111566612 [ACVR1B] + acvr2ba/111576974 [ACVR2B]
  bmp5 -> the complex of acvr2aa/111563996 [ACVR2A] + acvr1l/111577012 [ACVR1]; the complex of acvr1l/111577012 [ACVR1] + acvr2ba/111576974 [ACVR2B]; the complex of bmpr2/111567532 [BMPR2] + acvr1l/111577012 [ACVR1]; the complex of bmpr1a + acvr2aa/111563996 [ACVR2A]; the complex of bmpr1a + acvr2ba/111576974 [ACVR2B]; the complex of bmpr1a + bmpr2/111567532 [BMPR2]; the complex of bmpr1ba/bmpr1bb + acvr2aa/111563996 [ACVR2A]; the complex of bmpr1ba/bmpr1bb + acvr2ba/111576974 [ACVR2B]; the complex of bmpr2/111567532 [BMPR2] + bmpr1ba/bmpr1bb
  bmp6 -> the complex of acvr2aa/111563996 [ACVR2A] + acvr1l/111577012 [ACVR1]; the complex of acvr1l/111577012 [ACVR1] + acvr2ba/111576974 [ACVR2B]; the complex of bmpr2/111567532 [BMPR2] + acvr1l/111577012 [ACVR1]; the complex of bmpr1a + acvr2aa/111563996 [ACVR2A]; the complex of bmpr1a + acvr2ba/111576974 [ACVR2B]; the complex of bmpr1a + bmpr2/111567532 [BMPR2]; the complex of bmpr1ba/bmpr1bb + acvr2aa/111563996 [ACVR2A]; the complex of bmpr1ba/bmpr1bb + acvr2ba/111576974 [ACVR2B]; the complex of bmpr2/111567532 [BMPR2] + bmpr1ba/bmpr1bb
  bmp7b/111570498 [BMP7] -> the complex of acvr2aa/111563996 [ACVR2A] + acvr1l/111577012 [ACVR1]; the complex of acvr1l/111577012 [ACVR1] + acvr2ba/111576974 [ACVR2B]; the complex of bmpr2/111567532 [BMPR2] + acvr1l/111577012 [ACVR1]; the complex of bmpr1a + acvr2aa/111563996 [ACVR2A]; the complex of bmpr1a + acvr2ba/111576974 [ACVR2B]; the complex of bmpr1a + bmpr2/111567532 [BMPR2]; the complex of bmpr1ba/bmpr1bb + acvr2aa/111563996 [ACVR2A]; the complex of bmpr1ba/bmpr1bb + acvr2ba/111576974 [ACVR2B]; the complex of bmpr2/111567532 [BMPR2] + bmpr1ba/bmpr1bb
  bmp8a/111564492 [BMP8] -> the complex of acvr2aa/111563996 [ACVR2A] + acvr1l/111577012 [ACVR1]; the complex of acvr1l/111577012 [ACVR1] + acvr2ba/111576974 [ACVR2B]; the complex of bmpr2/111567532 [BMPR2] + acvr1l/111577012 [ACVR1]; the complex of bmpr1a + acvr2aa/111563996 [ACVR2A]; the complex of bmpr1a + acvr2ba/111576974 [ACVR2B]; the complex of bmpr1a + bmpr2/111567532 [BMPR2]; the complex of bmpr1ba/bmpr1bb + acvr2aa/111563996 [ACVR2A]; the complex of bmpr1ba/bmpr1bb + acvr2ba/111576974 [ACVR2B]; the complex of bmpr2/111567532 [BMPR2] + bmpr1ba/bmpr1bb
  il10 -> il10rb/crfb4
  il17a/f3/il17a/f1/111578889 [IL17F] -> the complex of il17ra1a/111567057 [IL17RA] + wu:fl23c11/111587117 [IL17RC]
  il17c -> il17re
  gdf9 is linked to the complex of acvr1ba/111566612 [ACVR1B] + bmpr2/111567532 [BMPR2] (relation type not given)
  111570217 [CCL28] -> 111565406 [CCR3]
  ccl20b/ccl20a.3/111565510 [CCL20] -> ccr6b/ccr6a
  epoa -> epor
  gh1/smtla -> ghra/ghrb/111573340 [GHR]
  prl/prl2/111573136 [PRL] -> prlra
  thpo -> mpl
  il20 -> the complex of il20ra + il20rb; il20rb
  il22 -> il10rb/crfb4
  il16/si:dkey-92i15.4 -> cd4-1
  tnfsf13b/111567576 [TNFSF13B] -> tnfrsf13b
  amh is linked to acvr1l/111577012 [ACVR1] and bmpr1a (relation type not given)
  111578156 [LEP] -> lepr
  il34 -> csf1rb/csf1ra

## Genes
  ccl25b (111570623): C-C motif chemokine 25-like [K13072]
  ccl25a (111575495): C-C motif chemokine 20-like [K13072]
  111565603: C-C motif chemokine 19-like [K05512]
  111565606: C-C motif chemokine 21-like [K05512]
  111562942: C-C motif chemokine 4-like [K12964]
  111570217: C-C motif chemokine 20-like [K05513]
  111565510: C-C motif chemokine 20-like [K14625]
  ccl20b (111570223): C-C motif chemokine 20-like [K14625]
  ccl20a.3 (111567661): C-C motif chemokine 20-like [K14625]
  111567845: interleukin-8-like [K10030]
  111567847: interleukin-8-like [K10030]
  111580213: interleukin-8-like [K10030]
  111587724: platelet factor 4-like [K10030]
  111577429: C-X-C motif chemokine 10-like [K05416]
  111563068: C-X-C motif chemokine 13-like isoform X1 [K10032]
  111563069: C-X-C motif chemokine 13-like [K10032]
  cxcl12b (111569928): chemokine (C-X-C motif) ligand 12b (stromal cell-derived factor 1) [K10031]
  cxcl12a (111577430): chemokine (C-X-C motif) ligand 12a (stromal cell-derived factor 1) [K10031]
  cxcl14 (111580483): C-X-C motif chemokine 14 [K10033]
  111568839: interleukin-15-like [K05433]
  epoa (111571580): erythropoietin isoform X1 [K05437]
  gh1 (111568175): somatotropin [K05438]
  smtla (111569181): somatolactin-like [K05438]
  prl (111564969): prolactin-like [K05439]
  111573136: prolactin-like [K05439]
  prl2 (111583853): prolactin-like [K05439]
  thpo (111578815): thrombopoietin isoform X1 [K06854]
  111578156: leptin-B-like [K05424]
  111573783: interleukin-6-like [K05405]
  il11a (111585490): uncharacterized protein LOC111585490 [K05417]
  zmp:0000001127 (111572772): interleukin-12 subunit alpha [K05406]
  il12bb (111567434): interleukin-12 subunit beta [K05425]
  il12ba (111588038): interleukin 12Ba isoform X1 [K05425]
  il12b2 (111566717): interleukin-12 subunit beta [K05425]
  111579852: uncharacterized protein LOC111579852 [K22629]
  ebi3 (111582903): interleukin-27 subunit beta [K24476]
  il10 (111566563): interleukin-10 [K05443]
  il20 (111566560): interleukin-20-like [K22667]
  il22 (111583810): uncharacterized protein LOC111583810 [K05445]
  111570784: interferon a3-like [K05414]
  111570786: interferon a3-like [K05414]
  111566734: interferon a3-like [K05442]
  111583887: interleukin-1 beta-like [K04519]
  111580399: interleukin-1 beta-like [K04519]
  il17a/f3 (111585325): interleukin-17F-like [K05494]
  il17a/f1 (111574796): interleukin-17F-like [K05494]
  111578889: interleukin-17F-like [K05494]
  il17c (111568207): interleukin-17C [K05491]
  il17d (111584736): interleukin-17D [K05492]
  il16 (111564510): pro-interleukin-16 [K22628]
  si:dkey-92i15.4 (111562990): uncharacterized protein LOC111562990 [K22628]
  il34 (111576593): interleukin-34 isoform X1 [K22633]
  tnfb (111579085): tumor necrosis factor b (TNF superfamily, member 2) [K03156]
  tnfa (111575173): tumor necrosis factor a (TNF superfamily, member 2) [K03156]
  111569930: tumor necrosis factor ligand superfamily member 14-like [K05477]
  tnfsf14a (111573689): tumor necrosis factor ligand superfamily member 6-like [K04389]
  cd40lg (111566322): tumor necrosis factor ligand superfamily member 6-like [K04389]
  faslg (111577528): tumor necrosis factor ligand superfamily member 6-like [K04389]
  111563445: tumor necrosis factor ligand superfamily member 10-like [K04721]
  tnfsf10 (111570135): tumor necrosis factor ligand superfamily member 10-like [K04721]
  eda (111567569): ectodysplasin-A isoform X1 [K05480]
  ngfa (111573866): nerve growth factor-like [K02582]
  ngfb (111579897): nerve growth factor-like [K02582]
  tnfsf12 (111573218): tumor necrosis factor ligand superfamily member 12 [K05474]
  tnfsf13b (111566609): tumor necrosis factor ligand superfamily member 13B isoform X1 [K05476]
  111567576: tumor necrosis factor ligand superfamily member 13B-like [K05476]
  tgfb1a (111581736): transforming growth factor beta-1-like [K13375]
  tgfb2 (111569136): transforming growth factor beta-2 [K13376]
  tgfb5 (111576372): transforming growth factor beta-2-like [K13376]
  111568923: transforming growth factor beta-3-like [K13377]
  tgfb3 (111572013): transforming growth factor beta-3-like [K13377]
  tgfb3 (111578302): transforming growth factor beta-3 [K13377]
  gdf15 (111566854): growth/differentiation factor 15 [K05504]
  gdf2 (111563169): growth/differentiation factor 2-like [K05503]
  bmp10 (111588233): bone morphogenetic protein 10-like [K22670]
  111567979: bone morphogenetic protein 10-like [K22670]
  inha (111565644): inhibin alpha chain-like [K05500]
  bmp3 (111565793): bone morphogenetic protein 3 [K05496]
  ifngr1l (111563164): growth/differentiation factor 10 [K22674]
  gdf10a (111577446): growth/differentiation factor 10-like [K22674]
  gdf11 (111579728): growth/differentiation factor 11-like isoform X1 [K22679]
  mstnb (111563281): growth/differentiation factor 8 [K05497]
  111574834: growth/differentiation factor 8-like [K05497]
  inhbab (111562489): inhibin beta A chain [K04667]
  inhbaa (111581434): inhibin beta A chain-like [K04667]
  inhbb (111574682): inhibin beta B chain [K22687]
  inhbb (111588356): inhibin beta B chain-like [K22687]
  111579121: inhibin beta B chain-like [K22687]
  gdf3 (111565777): growth/differentiation factor 3 [K22672]
  spaw (111575900): nodal homolog [K04666]
  111565733: nodal homolog 2-A-like [K04666]
  ndr2 (111568088): nodal homolog [K04666]
  gdf9 (111567549): growth/differentiation factor 9-like [K22673]
  amh (111566581): muellerian-inhibiting factor isoform X1 [K04665]
  111572058: bone morphogenetic protein 2-like [K21283]
  bmp16 (111570811): bone morphogenetic protein 4-like [K21283]
  bmp2b (111569676): bone morphogenetic protein 2 [K21283]
  admp (111575499): bone morphogenetic protein 2-like [K21283]
  bmp4 (111573266): bone morphogenetic protein 4 [K04662]
  gdf5 (111564479): growth/differentiation factor 5 [K04664]
  gdf6a (111566805): growth/differentiation factor 6-A-like [K20012]
  gdf6b (111569256): growth/differentiation factor 6 [K20012]
  bmp15 (111562715): bone morphogenetic protein 15 isoform X1 [K05498]
  bmp5 (111562674): bone morphogenetic protein 5 [K04663]
  bmp6 (111589138): bone morphogenetic protein 6 [K16620]
  111570498: bone morphogenetic protein 7-like [K16621]
  bmp7b (111588709): bone morphogenetic protein 7-like [K16621]
  bmp8a (111563196): bone morphogenetic protein 8A-like [K16622]
  111564492: bone morphogenetic protein 5-like [K16622]
  111563837: C-C chemokine receptor type 9-like [K04184]
  ccr9a (111568782): C-C chemokine receptor type 9-like [K04184]
  ackr4a (111565543): atypical chemokine receptor 4-like [K04186]
  ackr4b (111581397): atypical chemokine receptor 4-like [K04186]
  ccr10 (111587561): C-C chemokine receptor type 7-like isoform X1 [K04182]
  ccr7 (111569988): C-C chemokine receptor type 7 [K04182]
  111571142: C-C chemokine receptor type 7-like [K04179]
  ccr12a (111577427): C-C chemokine receptor type 3-like [K04179]
  ccr8.2 (111573427): C-C chemokine receptor type 4-like [K04179]
  si:cabz01093077.1 (111573431): C-C chemokine receptor type 4-like [K04179]
  111573428: C-C chemokine receptor type 5-like [K04180]
  111565406: C-C chemokine receptor type 3-like [K04178]
  ccr6b (111577407): C-C chemokine receptor type 6-like [K04181]
  ccr6a (111570999): C-C chemokine receptor type 6 [K04181]
  cxcr2 (111581085): C-X-C chemokine receptor type 1-like [K05050]
  111580286: C-X-C chemokine receptor type 1-like [K05050]
  111578399: C-X-C chemokine receptor type 1-like [K05050]
  cxcr3.1 (111562955): C-X-C chemokine receptor type 3 isoform X1 [K04188]
  cxcr3.2 (111562956): C-X-C chemokine receptor type 3-2-like [K04188]
  111562957: C-X-C chemokine receptor type 3-like [K04188]
  111585550: C-X-C chemokine receptor type 3-2-like [K04188]
  111585551: C-X-C chemokine receptor type 3-like [K04188]
  cxcr5 (111577346): C-X-C chemokine receptor type 5 isoform X1 [K04190]
  cxcr4b (111571831): C-X-C chemokine receptor type 4b [K04189]
  111571313: C-X-C chemokine receptor type 4-like [K04189]
  ackr3a (111578933): atypical chemokine receptor 3 [K04304]
  111570411: chemokine XC receptor 1-like [K04193]
  111570412: chemokine XC receptor 1-like [K04193]
  111570413: chemokine XC receptor 1-like [K04193]
  111570416: chemokine XC receptor 1-like [K04193]
  111570417: chemokine XC receptor 1-like [K04193]
  xcr1a.1 (111584307): chemokine XC receptor 1 [K04193]
  csf2rb (111579883): cytokine receptor common subunit beta [K05069]
  il2rb (111579444): interleukin-2 receptor subunit beta-like [K05069]
  111573091: cytokine receptor common subunit gamma-like [K05070]
  111587969: uncharacterized protein LOC111587969 [K05071]
  il15ra (111579124): interleukin-15 receptor subunit alpha [K05074]
  il21r.1 (111579090): interleukin-21 receptor-like [K05075]
  111584916: uncharacterized protein LOC111584916 [K05075]
  csf2rb (111581338): uncharacterized protein LOC111581338 [K04738]
  111562567: uncharacterized protein LOC111562567 isoform X1 [K05076]
  il13ra1 (111562560): uncharacterized protein LOC111562560 [K05076]
  il13ra2 (111574273): interleukin-13 receptor subunit alpha-2-like [K05077]
  epor (111586038): erythropoietin receptor-like [K05079]
  ghra (111575664): growth hormone receptor-like isoform X1 [K05080]
  ghrb (111572695): growth hormone receptor-like [K05080]
  111573340: growth hormone receptor-like isoform X1 [K05080]
  prlra (111587892): prolactin receptor-like [K05081]
  mpl (111578447): thrombopoietin receptor [K05082]
  csf3r (111572351): granulocyte colony-stimulating factor receptor [K05061]
  lepr (111582044): leptin receptor [K05062]
  il6r (111562998): interleukin-6 receptor subunit alpha-like [K05055]
  111573454: interleukin-31 receptor subunit alpha-like [K05060]
  il6st (111579143): interleukin-6 receptor subunit beta isoform X1 [K05060]
  111587984: interleukin-6 receptor subunit beta-like [K05060]
  il11ra (111581613): ciliary neurotrophic factor receptor subunit alpha-like [K05056]
  il12rb1 (111576546): interleukin-6 receptor subunit beta-like [K05063]
  il23r (111563495): interleukin-12 receptor subunit beta-2-like [K05064]
  il12rb2 (111563607): interleukin-12 receptor subunit beta-2-like [K05064]
  111564681: interleukin-12 receptor subunit beta-2-like [K05064]
  111583152: interleukin-6 receptor subunit beta-like [K22630]
  cntfr (111589049): ciliary neurotrophic factor receptor subunit alpha-like [K05059]
  111565256: leukemia inhibitory factor receptor-like [K05058]
  lifra (111564697): leukemia inhibitory factor receptor-like [K05058]
  il10rb (111588499): interferon alpha/beta receptor 1b-like [K05135]
  crfb4 (111588632): interleukin-10 receptor subunit beta-like [K05135]
  il20ra (111578307): uncharacterized protein LOC111578307 [K05136]
  il20rb (111586558): interleukin-20 receptor subunit beta-like [K05137]
  111588622: interferon alpha/beta receptor 2-like isoform X3 [K05131]
  111588460: interferon alpha/beta receptor 2-like [K05131]
  ifngr1l (111583941): uncharacterized protein LOC111583941 [K05132]
  ifngr1 (111567671): uncharacterized protein LOC111567671 [K05132]
  111563964: interleukin-1 receptor type 1-like [K04386]
  111586849: interleukin-1 receptor accessory protein-like isoform X1 [K04723]
  111564373: interleukin-1 receptor type 2-like [K04387]
  111566421: uncharacterized protein LOC111566421 [K04387]
  111564859: interleukin-18 receptor 1-like [K05173]
  111564828: interleukin-18 receptor accessory protein-like [K05174]
  il1rl1 (111571686): interleukin-1 receptor-like 1 [K05171]
  il17ra1a (111583635): interleukin-17 receptor A-like [K05164]
  111567057: interleukin-17 receptor A-like [K05164]
  111587117: interleukin-17 receptor C-like [K05166]
  wu:fl23c11 (111588722): interleukin-17 receptor C-like isoform X1 [K05166]
  il17re (111588736): uncharacterized protein LOC111588736 isoform X1 [K05168]
  cd4-1 (111569482): T-cell surface glycoprotein CD4-like [K06454]
  csf1rb (111575718): macrophage colony-stimulating factor 1 receptor 2-like [K05090; EC 2.7.10.1]
  csf1ra (111569513): macrophage colony-stimulating factor 1 receptor [K05090; EC 2.7.10.1]
  tnfrsf1a (111586342): tumor necrosis factor receptor superfamily member 1A-like [K03158]
  tnfrsf1b (111588021): tumor necrosis factor receptor superfamily member 1B-like isoform X1 [K05141]
  111586784: tumor necrosis factor receptor superfamily member 5-like [K03159]
  111586298: tumor necrosis factor receptor superfamily member 5-like [K05152]
  111565161: tumor necrosis factor receptor superfamily member 5-like [K05152]
  111571914: tumor necrosis factor receptor superfamily member 6B-like [K05143]
  111578979: tumor necrosis factor receptor superfamily member 6B-like [K05143]
  fas (111588573): tumor necrosis factor receptor superfamily member 6-like isoform X1 [K04390]
  tnfrsfa (111566190): tumor necrosis factor receptor superfamily member 10A-like [K04722]
  hdr (111583694): tumor necrosis factor receptor superfamily member 10B-like isoform X1 [K04722]
  tnfrsf21 (111574127): tumor necrosis factor receptor superfamily member 21 [K05157]
  edar (111580593): tumor necrosis factor receptor superfamily member EDAR [K05162]
  ngfra (111588910): tumor necrosis factor receptor superfamily member 16-like [K02583]
  ngfrb (111579039): tumor necrosis factor receptor superfamily member 16-like [K02583]
  nradd (111572032): death domain-containing membrane protein NRADD-like [K02583]
  tnfrsf11b (111578984): tumor necrosis factor receptor superfamily member 11B [K05148]
  tnfrsf11a (111565920): tumor necrosis factor receptor superfamily member 11A-like [K05147]
  cd27 (111564296): CD27 antigen [K05144]
  tnfrsf18 (111584762): tumor necrosis factor receptor superfamily member 18 [K03160]
  cd40 (111566221): tumor necrosis factor receptor superfamily member 5 isoform X1 [K03160]
  tnfrsf9a (111588354): tumor necrosis factor receptor superfamily member 9-like [K05146]
  si:ch73-361p23.3 (111584764): tumor necrosis factor receptor superfamily member 4-like [K05142]
  tnfrsf13b (111571624): tumor necrosis factor receptor superfamily member 13B [K05150]
  tnfrsf19 (111588943): tumor necrosis factor receptor superfamily member 19 isoform X1 [K05155]
  relt (111580974): tumor necrosis factor receptor superfamily member 19L isoform X1 [K05156]
  rell2 (111563098): nascent polypeptide-associated complex subunit alpha, muscle-specific form-like [K26541]
  rell1 (111571089): RELT-like protein 1 [K26541]
  tgfbr1b (111569578): TGF-beta receptor type-1-like [K04674; EC 2.7.11.30]
  tgfbr2b (111573752): TGF-beta receptor type-2-like [K04388; EC 2.7.11.30]
  111569697: TGF-beta receptor type-2-like [K04388; EC 2.7.11.30]
  tgfbr2l (111568072): TGF-beta receptor type-2-like [K04388; EC 2.7.11.30]
  111564865: TGF-beta receptor type-2-like [K04388; EC 2.7.11.30]
  acvrl1 (111577405): activin receptor type-1-like [K13594; EC 2.7.11.30]
  111563996: activin receptor type-2A isoform X1 [K04670; EC 2.7.11.30]
  acvr2aa (111581847): activin receptor type-2A-like [K04670; EC 2.7.11.30]
  111567532: bone morphogenetic protein receptor type-2-like [K04671; EC 2.7.11.30]
  bmpr2 (111565854): bone morphogenetic protein receptor type-2 [K04671; EC 2.7.11.30]
  111576974: activin receptor type-2B-like [K13596; EC 2.7.11.30]
  acvr2ba (111587864): activin receptor type-2B-like [K13596; EC 2.7.11.30]
  111566612: activin receptor type-1B-like [K13567; EC 2.7.11.30]
  acvr1ba (111577291): activin receptor type-1B-like [K13567; EC 2.7.11.30]
  acvr1c (111573304): activin receptor type-1C [K13568; EC 2.7.11.30]
  111577012: activin receptor type-1-like isoform X1 [K04675; EC 2.7.11.30]
  acvr1l (111580336): activin receptor type-1-like [K04675; EC 2.7.11.30]
  bmpr1a (111585792): bone morphogenetic protein receptor type-1A [K04673; EC 2.7.11.30]
  bmpr1ba (111576466): bone morphogenetic protein receptor type-1B [K13578; EC 2.7.11.30]
  bmpr1bb (111574921): bone morphogenetic protein receptor type-1B-like [K13578; EC 2.7.11.30]
